# Ribosome - Zonotrichia leucophrys gambelii (white-crowned sparrow)
KEGG pathway zle03010
Organism: Zonotrichia leucophrys gambelii (white-crowned sparrow) (Eukaryotes > Animals > Birds > Passeriformes)
Genes are placed on KEGG's reference pathway by orthology. The organism may not use every step.
Only part of this genome's gene assignments is listed here.
Class: Genetic Information Processing > Translation

[Genes]
- 135441810: small subunit 18S ribosomal RNA [K01979]
- 135461140: large subunit 28S/25S ribosomal RNA [K01982]
- 135441735: 5.8S ribosomal RNA [K01986]
- MRPL10 (135458389): large subunit ribosomal protein L10 [K02864]
- RPL10A (135457952): large subunit ribosomal protein L10Ae [K02865]
- RPL10 (135460308): large subunit ribosomal protein L10e [K02866]
- MRPL11 (135460309): large subunit ribosomal protein L11 [K02867]
- RPL11 (135457291): large subunit ribosomal protein L11e [K02868]
- RPL12 (135454943): large subunit ribosomal protein L12e [K02870]
- RPL13A (135460831): large subunit ribosomal protein L13Ae [K02872]
- RPL13 (135453021): large subunit ribosomal protein L13e [K02873]
- MRPL14 (135445798): large subunit ribosomal protein L14 [K02874]
- RPL14 (135443115): large subunit ribosomal protein L14e [K02875]
- MRPL15 (135444433): large subunit ribosomal protein L15 [K02876]
- RPL15 (135443866): large subunit ribosomal protein L15e [K02877]
- MRPL16 (135448327): large subunit ribosomal protein L16 [K02878]
- MRPL17 (135459820): large subunit ribosomal protein L17 [K02879]
- MRPL18 (135445538): large subunit ribosomal protein L18 [K02881]
- RPL18A (135442261): large subunit ribosomal protein L18Ae [K02882]
- RPL19 (135458528): large subunit ribosomal protein L19e [K02885]
- MRPL2 (135446088): large subunit ribosomal protein L2 [K02886]
- MRPL20 (135456624): large subunit ribosomal protein L20 [K02887]
- MRPL21 (135448939): large subunit ribosomal protein L21 [K02888]
- RPL21 (135449689): large subunit ribosomal protein L21e [K02889]
- MRPL22 (135453830): large subunit ribosomal protein L22 [K02890]
- RPL22L1 (135451893): large subunit ribosomal protein L22e [K02891]
- RPL22 (135456544): large subunit ribosomal protein L22e [K02891]
- MRPL23 (135448907): large subunit ribosomal protein L23 [K02892]
- RPL23A (135455775): large subunit ribosomal protein L23Ae [K02893]
- RPL23 (135458529): large subunit ribosomal protein L23e [K02894]
- MRPL24 (135457923): large subunit ribosomal protein L24 [K02895]
- RSL24D1 (135452149): large subunit ribosomal protein L24e [K02896]
- RPL24 (135453779): large subunit ribosomal protein L24e [K02896]
- RPL26L1 (135453614): large subunit ribosomal protein L26e [K02898]
- MRPL27 (135455259): large subunit ribosomal protein L27 [K02899]
- RPL27A (135448803): large subunit ribosomal protein L27Ae [K02900]
- RPL27 (135458578): large subunit ribosomal protein L27e [K02901]
- MRPL28 (135454078): large subunit ribosomal protein L28 [K02902]
- RPL29 (135453396): large subunit ribosomal protein L29e [K02905]
- MRPL3 (135443910): large subunit ribosomal protein L3 [K02906]
- MRPL30 (135446721): large subunit ribosomal protein L30 [K02907]
- RPL30 (135444569): large subunit ribosomal protein L30e [K02908]
- RPL31 (135446603): large subunit ribosomal protein L31e [K02910]
- MRPL32 (135444001): large subunit ribosomal protein L32 [K02911]
- RPL32 (135453448): large subunit ribosomal protein L32e [K02912]
- MRPL33 (135445835): large subunit ribosomal protein L33 [K02913]
- MRPL34 (135458962): large subunit ribosomal protein L34 [K02914]
- RPL34 (135446726): large subunit ribosomal protein L34e [K02915]
- MRPL35 (135447508): large subunit ribosomal protein L35 [K02916]
- RPL35A (135451764): large subunit ribosomal protein L35Ae [K02917]
- RPL35 (135455155): large subunit ribosomal protein L35e [K02918]
- MRPL36 (135444261): large subunit ribosomal protein L36 [K02919]
- RPL36 (135458769): large subunit ribosomal protein L36e [K02920]
- RPL37A (135450183): large subunit ribosomal protein L37Ae [K02921]
- 135459267: large subunit ribosomal protein L37e [K02922]
- RPL37 (135460050): large subunit ribosomal protein L37e [K02922]
- RPL38 (135455347): large subunit ribosomal protein L38e [K02923]
- RPL39 (135447563): large subunit ribosomal protein L39e [K02924]
- RPL3 (135442508): large subunit ribosomal protein L3e [K02925]
- RPL3L (135454132): large subunit ribosomal protein L3e [K02925]
- UBA52 (135458989): ubiquitin-large subunit ribosomal protein L40e [K02927]
- RPL36A (135447910): large subunit ribosomal protein L44e [K02929]
- RPL4 (135452271): large subunit ribosomal protein L4e [K02930]
- RPL6 (135454620): large subunit ribosomal protein L6e [K02934]
- MRPL12 (135455330): large subunit ribosomal protein L7/L12 [K02935]
- RPL7A (135454935): large subunit ribosomal protein L7Ae [K02936]
- RPL7 (135444492): large subunit ribosomal protein L7e [K02937]
- RPL8 (135444596): large subunit ribosomal protein L8e [K02938]
- MRPL9 (135457782): large subunit ribosomal protein L9 [K02939]
- RPL9 (135446481): large subunit ribosomal protein L9e [K02940]
- RPLP0 (135454656): large subunit ribosomal protein LP0 [K02941]
- RPLP1 (135443419): large subunit ribosomal protein LP1 [K02942]
- RPLP2 (135448638): large subunit ribosomal protein LP2 [K02943]
- RPS10 (135458016): small subunit ribosomal protein S10e [K02947]
- MRPS11 (135452262): small subunit ribosomal protein S11 [K02948]
- RPS11 (135443956): small subunit ribosomal protein S11e [K02949]
- MRPS12 (135461091): small subunit ribosomal protein S12 [K02950]
- RPS12 (135445525): small subunit ribosomal protein S12e [K02951]
- RPS13 (135448756): small subunit ribosomal protein S13e [K02953]
- MRPS14 (135450992): small subunit ribosomal protein S14 [K02954]
- RPS14 (135453608): small subunit ribosomal protein S14e [K02955]
- MRPS15 (135457079): small subunit ribosomal protein S15 [K02956]
- RPS15A (135454125): small subunit ribosomal protein S15Ae [K02957]
- RPS15 (135458830): small subunit ribosomal protein S15e [K02958]
- MRPS16 (135456746): small subunit ribosomal protein S16 [K02959]
- RPS16 (135457095): small subunit ribosomal protein S16e [K02960]
- MRPS17 (135455742): small subunit ribosomal protein S17 [K02961]
- RPS17 (135452393): small subunit ribosomal protein S17e [K02962]
- MRPS18A (135445793): small subunit ribosomal protein S18 [K02963]
- MRPS18C (135446852): small subunit ribosomal protein S18 [K02963]
- RPS19 (135461057): small subunit ribosomal protein S19e [K02966]
- MRPS2 (135455119): small subunit ribosomal protein S2 [K02967]
- RPS20 (135444441): small subunit ribosomal protein S20e [K02969]
- MRPS21 (135457883): small subunit ribosomal protein S21 [K02970]
- RPS21 (135456260): small subunit ribosomal protein S21e [K02971]
- RPS23 (135459591): small subunit ribosomal protein S23e [K02973]
- RPS24 (135450003): small subunit ribosomal protein S24e [K02974]
- RPS26 (135459055): small subunit ribosomal protein S26e [K02976]
- RPS27A (135446147): ubiquitin-small subunit ribosomal protein S27Ae [K02977]
- RPS27L (135452167): small subunit ribosomal protein S27e [K02978]
- RPS27 (135457815): small subunit ribosomal protein S27e [K02978]
- RPS28 (135458757): small subunit ribosomal protein S28e [K02979]
- RPS29 (135449246): small subunit ribosomal protein S29e [K02980]
- RPS2 (135454229): small subunit ribosomal protein S2e [K02981]
- FAU (135460353): small subunit ribosomal protein S30e [K02983]
- RPS3A (135446684): small subunit ribosomal protein S3Ae [K02984]
- RPS3 (135455273): small subunit ribosomal protein S3e [K02985]
- 135447808: small subunit ribosomal protein S4e [K02987]
- MRPS5 (135445981): small subunit ribosomal protein S5 [K02988]
- MRPS6 (135443667): small subunit ribosomal protein S6 [K02990]
- RPS6 (135459911): small subunit ribosomal protein S6e [K02991]
- MRPS7 (135455268): small subunit ribosomal protein S7 [K02992]
- RPS7 (135445343): small subunit ribosomal protein S7e [K02993]
- RPS8 (135451226): small subunit ribosomal protein S8e [K02995]
- MRPS9 (135446442): small subunit ribosomal protein S9 [K02996]
- RPSA (135443925): small subunit ribosomal protein SAe [K02998]
- RACK1 (135460730): guanine nucleotide-binding protein subunit beta-2-like 1 protein [K14753]
- MRPL58 (135455367): peptidyl-tRNA hydrolase ICT1 (large subunit ribosomal protein L58) [K15033; EC 3.1.1.29]
- AURKAIP1 (135456727): small ribosomal subunit protein mS38 [K16830]
- MRPS22 (135451486): small subunit ribosomal protein S22 [K17401]
- MRPS23 (135455753): small subunit ribosomal protein S23 [K17402]
- MRPS24 (135456940): small subunit ribosomal protein S24 [K17403]
- MRPS25 (135453464): small subunit ribosomal protein S25 [K17404]
- MRPS26 (135447161): small subunit ribosomal protein S26 [K17405]
- MRPS27 (135459445): small subunit ribosomal protein S27 [K17406]
- DAP3 (135457688): small subunit ribosomal protein S29 [K17408]
- MRPS30 (135459541): small subunit ribosomal protein S30 [K17409]
- MRPS31 (135449040): small subunit ribosomal protein S31 [K17410]
- MRPS33 (135461040): small subunit ribosomal protein S33 [K17411]
- MRPS34 (135454220): small subunit ribosomal protein S34 [K17412]
- MRPS35 (135460253): small subunit ribosomal protein S35 [K17413]
- KGD4 (135459992): small subunit ribosomal protein S36 [K17414]
- MRPL37 (135451096): large subunit ribosomal protein L37 [K17418]
- MRPL38 (135455451): large subunit ribosomal protein L38 [K17419]
- MRPL39 (135443078): large subunit ribosomal protein L39 [K17420]
- MRPL41 (135455158): large subunit ribosomal protein L41 [K17422]
- MRPL42 (135442349): large subunit ribosomal protein L42 [K17423]
- MRPL43 (135449310): large subunit ribosomal protein L43 [K17424]
- MRPL44 (135451958): large subunit ribosomal protein L44 [K17425; EC 3.1.26.-]
- MRPL46 (135452261): large subunit ribosomal protein L46 [K17427]
- MRPL47 (135451667): large subunit ribosomal protein L47 [K17428]
- MRPL48 (135455490): large subunit ribosomal protein L48 [K17429]
- MRPL49 (135460351): large subunit ribosomal protein L49 [K17430]
- MRPL51 (135452784): large subunit ribosomal protein L51 [K17432]
- MRPL52 (135441942): large subunit ribosomal protein L52 [K17433]
- MRPL54 (135458745): large subunit ribosomal protein L54 [K17435]
- MRPL55 (135443523): large subunit ribosomal protein L55 [K17436]
- PTCD3 (135447138): pentatricopeptide repeat domain-containing protein 3 (small subunit ribosomal protein S39) [K17659]
